UDP-N-acetyl-alpha-D-glucosamine biosynthesis in Pseudooceanicola lipolyticus

Class: Nucleotide-sugar biosynthesis. Proteins placed by automatic annotation (unreviewed entries).

Sub-pathway: UDP-N-acetyl-alpha-D-glucosamine from N-acetyl-alpha-D-glucosamine 1-phosphate
Step 1 of 1: UDP-N-acetylglucosamine diphosphorylase (EC 2.7.7.23); glucosamine-1-phosphate N-acetyltransferase (EC 2.3.1.157). Genes: glmU (CVM52_16620, A0A2M8IYE6)
  N-acetyl-alpha-D-glucosamine 1-phosphate + UTP + H(+) = UDP-N-acetyl-alpha-D-glucosamine + diphosphate [RHEA:13509]
  alpha-D-glucosamine 1-phosphate + acetyl-CoA = N-acetyl-alpha-D-glucosamine 1-phosphate + CoA + H(+) [RHEA:13725]
